Carbohydrates and related molecules in Nesiotobacter exalbescens DSM 16456
Subsystem of EMBL GEMs Nesiotobacter exalbescens DSM 16456, a genome-scale metabolic model of Nesiotobacter exalbescens DSM 16456. It holds 8 reactions and 4 genes.
The model file names no subsystems; reactions are grouped by the subsystem or pathway that their identifiers have in BiGG, VMH, KEGG or MetaCyc, so a group may be only a fragment of its pathway.

reaction | equation | compartment | EC | gene rule | PMID
Aldehyde dehydrogenase  propanal  NAD | H2O + NAD+ + Propanal -> 2 H+ + NADH + Propionate (n-C3:0) | cytosol | - | WP_051269347.1 | -
Beta glucosidase  cellobiose | H2O + Cellobiose -> 2 D-Glucose | extracellular space | 3.2.1.21, 3.2.1.74 | WP_028483046.1 | -
Beta glucosidase  methyl alpha D glucoside | H2O + Alpha Methyl D glucoside -> D-Glucose + Methanol | extracellular space | 3.2.1.21 | WP_028483046.1 | -
Beta glucosidase | H2O + Beta Methylglucoside -> D-Glucose + Methanol | extracellular space | 3.2.1.21 | WP_028483046.1 | -
Glyoxalate carboligase | 2 Glyoxylate + H+ -> CO2 + 2 Hydroxy 3 oxopropanoate | cytosol | 4.1.1.47 | - | -
2 hydroxy 3 oxopropionate reductase  NAD | (R)-Glycerate + NAD+ <-> H+ + NADH + 2 Hydroxy 3 oxopropanoate | cytosol | 1.1.1, 1.1.1.60 | WP_028482922.1 | -
Inositol catabolic reactions  lumped | ATP + 2-Inosose -> ADP + Dihydroxyacetone phosphate + 2 H+ + Malonate semialdehyde | cytosol | - | - | -
Maltodextrin glucosidase  dextrin | 2 H2O + Dextrin -> 2 D-Glucose | cytosol | - | WP_051269342.1 | -

Genes: WP_051269347.1, WP_028483046.1, WP_028482922.1, WP_051269342.1